A KEGG organism pathway
Organism: Malus sylvestris (European crab apple) (Eukaryotes > Plants > Eudicots > Rose family)
Projected from a reference pathway through KEGG orthologs, so not all of it need apply to this organism.

Genes
- LOC126602619 (126602619): proteasome subunit alpha type-1-A-like [K02725; EC 3.4.25.1]
- PAF1 (126632095): proteasome subunit alpha type-1-A-like [K02725; EC 3.4.25.1]
- LOC126586037 (126586037): proteasome subunit alpha type-2-B [K02726; EC 3.4.25.1]
- LOC126586641 (126586641): proteasome subunit alpha type-2-A-like [K02726; EC 3.4.25.1]
- LOC126621936 (126621936): proteasome subunit alpha type-2-B [K02726; EC 3.4.25.1]
- LOC126624520 (126624520): proteasome subunit alpha type-2-A-like [K02726; EC 3.4.25.1]
- LOC126599760 (126599760): proteasome subunit alpha type-3 [K02727; EC 3.4.25.1]
- LOC126599761 (126599761): proteasome subunit alpha type-3-like [K02727; EC 3.4.25.1]
- LOC126584757 (126584757): proteasome subunit alpha type-4 [K02728; EC 3.4.25.1]
- LOC126621763 (126621763): proteasome subunit alpha type-4 [K02728; EC 3.4.25.1]
- LOC126586036 (126586036): proteasome subunit alpha type-5 [K02729; EC 3.4.25.1]
- LOC126621935 (126621935): proteasome subunit alpha type-5-like [K02729; EC 3.4.25.1]
- 126610142: proteasome subunit alpha type-6-like [K02730; EC 3.4.25.1]
- 126634524: proteasome subunit alpha type-6 isoform X1 [K02730; EC 3.4.25.1]
- PAD2 (126604928): proteasome subunit alpha type-7 [K02731; EC 3.4.25.1]
- LOC126613670 (126613670): proteasome subunit alpha type-7-like [K02731; EC 3.4.25.1]
- 126622903: proteasome subunit alpha type-7-like [K02731; EC 3.4.25.1]
- LOC126613848 (126613848): proteasome subunit beta type-1 [K02732; EC 3.4.25.1]
- LOC126628976 (126628976): proteasome subunit beta type-1-like [K02732; EC 3.4.25.1]
- LOC126597308 (126597308): proteasome subunit beta type-2-A [K02734; EC 3.4.25.1]
- LOC126607897 (126607897): proteasome subunit beta type-2-B [K02734; EC 3.4.25.1]
- LOC126605015 (126605015): proteasome subunit beta type-3-A [K02735; EC 3.4.25.1]
- LOC126632814 (126632814): proteasome subunit beta type-3-A-like [K02735; EC 3.4.25.1]
- 126590672: proteasome subunit beta type-4-like [K02736; EC 3.4.25.1]
- 126590833: proteasome subunit beta type-4-like [K02736; EC 3.4.25.1]
- 126604233: proteasome subunit beta type-4-like isoform X1 [K02736; EC 3.4.25.1]
- 126615732: proteasome subunit beta type-4-like [K02736; EC 3.4.25.1]
- 126587407: proteasome subunit beta type-5 [K02737; EC 3.4.25.1]
- 126608271: proteasome subunit beta type-5-like [K02737; EC 3.4.25.1]
- LOC126596193 (126596193): proteasome subunit beta type-6-like [K02738; EC 3.4.25.1]
- LOC126604263 (126604263): proteasome subunit beta type-6-like isoform X1 [K02738; EC 3.4.25.1]
- LOC126606529 (126606529): proteasome subunit beta type-6-like [K02738; EC 3.4.25.1]
- LOC126632250 (126632250): proteasome subunit beta type-6 [K02738; EC 3.4.25.1]
- 126583943: proteasome subunit beta type-7-B-like [K02739; EC 3.4.25.1]
- 126612174: proteasome subunit beta type-7-B [K02739; EC 3.4.25.1]
- 126610334: 26S proteasome non-ATPase regulatory subunit 2 homolog A-like [K03028]
- 126634369: 26S proteasome non-ATPase regulatory subunit 2 homolog A isoform X1 [K03028]
- 126586305: 26S proteasome non-ATPase regulatory subunit 4 homolog [K03029]
- 126604239: 26S proteasome non-ATPase regulatory subunit 4 homolog [K03029]
- 126604933: 26S proteasome non-ATPase regulatory subunit 4 homolog [K03029]
- 126623867: 26S proteasome non-ATPase regulatory subunit 4 homolog isoform X1 [K03029]
- 126605341: 26S proteasome non-ATPase regulatory subunit 14 homolog [K03030]
- 126633146: 26S proteasome non-ATPase regulatory subunit 14 homolog [K03030]
- LOC126599353 (126599353): 26S proteasome non-ATPase regulatory subunit 8 homolog A-like [K03031]
- RPN12A (126625899): 26S proteasome non-ATPase regulatory subunit 8 homolog A-like [K03031]
- 126605176: 26S proteasome non-ATPase regulatory subunit 1 homolog A-like [K03032]
- 126618043: 26S proteasome non-ATPase regulatory subunit 1 homolog A [K03032]
- LOC126586603 (126586603): probable 26S proteasome non-ATPase regulatory subunit 3 [K03033]
- LOC126623329 (126623329): probable 26S proteasome non-ATPase regulatory subunit 3 [K03033]
- LOC126633206 (126633206): probable 26S proteasome non-ATPase regulatory subunit 3 [K03033]
- LOC126604168 (126604168): 26S proteasome non-ATPase regulatory subunit 12 homolog A-like [K03035]
- LOC126627823 (126627823): 26S proteasome non-ATPase regulatory subunit 12 homolog A-like isoform X1 [K03035]
- 126595053: 26S proteasome non-ATPase regulatory subunit 11 homolog [K03036]
- LOC126607661 (126607661): 26S proteasome non-ATPase regulatory subunit 11 homolog [K03036]
- LOC126600226 (126600226): 26S proteasome non-ATPase regulatory subunit 6 homolog [K03037]
- LOC126627256 (126627256): 26S proteasome non-ATPase regulatory subunit 6 homolog [K03037]
- 126594200: 26S proteasome non-ATPase regulatory subunit 7 homolog A-like [K03038]
- 126619391: 26S proteasome non-ATPase regulatory subunit 7 homolog A [K03038]
- 126623891: 26S proteasome non-ATPase regulatory subunit 7 homolog A-like [K03038]
- 126629899: 26S proteasome non-ATPase regulatory subunit 7 homolog A-like [K03038]
- 126607208: 26S proteasome non-ATPase regulatory subunit 13 homolog B-like [K03039]
- 126625272: 26S proteasome non-ATPase regulatory subunit 13 homolog B [K03039]
- 126583279: 26S proteasome regulatory subunit 7 [K03061]
- 126611379: 26S proteasome regulatory subunit 7 [K03061]
- 126585994: 26S proteasome regulatory subunit 4 homolog A [K03062]
- 126623176: 26S proteasome regulatory subunit 4 homolog A-like [K03062]
- 126589224: 26S proteasome regulatory subunit 6B homolog [K03063]
- 126615224: 26S proteasome regulatory subunit 6B homolog [K03063]
- 126620989: 26S proteasome regulatory subunit 6B homolog [K03063]
- LOC126586887 (126586887): 26S proteasome regulatory subunit 10B homolog A [K03064]
- LOC126619949 (126619949): 26S proteasome regulatory subunit S10B homolog B-like isoform X1 [K03064]
- LOC126623390 (126623390): 26S proteasome regulatory subunit 10B homolog A-like [K03064]
- 126594475: 26S proteasome regulatory subunit 6A homolog [K03065]
- 126618980: 26S proteasome regulatory subunit 6A homolog [K03065]
- 126618982: 26S proteasome regulatory subunit 6A homolog [K03065]
- 126609816: 26S proteasome regulatory subunit 8 homolog A-like isoform X1 [K03066]
- 126613975: 26S proteasome regulatory subunit 8 homolog A [K03066]
- 126627826: 26S proteasome regulatory subunit 8 homolog A-like [K03066]
- 126595362: 26S proteasome regulatory subunit RPN13-like [K06691]
- RPN13 (126608384): 26S proteasome regulatory subunit RPN13 isoform X1 [K06691]
- 126605213: uncharacterized protein LOC126605213 [K06693]
- 126613903: uncharacterized protein LOC126613903 [K06693]
- 126588435: proteasome activator subunit 4-like [K06699]
- 126615696: proteasome activator subunit 4-like [K06699]
- LOC126594084 (126594084): probable proteasome inhibitor [K06700]
- LOC126594299 (126594299): probable proteasome inhibitor [K06700]
- LOC126618469 (126618469): probable proteasome inhibitor [K06700]
- LOC126583565 (126583565): protein DELETION OF SUV3 SUPPRESSOR 1(I)-like [K10881]
- LOC126600622 (126600622): protein DELETION OF SUV3 SUPPRESSOR 1(I)-like [K10881]
- LOC126626216 (126626216): protein DELETION OF SUV3 SUPPRESSOR 1(I)-like [K10881]
- 126583034: cyclin-B1-2-like [K11599]
- 126610449: cyclin-B1-2-like [K11599]
- 126622826: LOW QUALITY PROTEIN: cyclin-B1-2-like [K11599]

This pathway is Proteasome - Malus sylvestris (European crab apple).
KEGG pathway msyl03050
Class: Genetic Information Processing > Folding, sorting and degradation

The proteasome is a protein-destroying apparatus involved in many essential cellular functions, such as regulation of cell cycle, cell differentiation, signal transduction pathways, antigen processing for appropriate immune responses, stress signaling, inflammatory responses, and apoptosis. It is capable of degrading a variety of cellular proteins in a rapid and timely fashion and most substrate proteins are modified by ubiquitin before their degradation by the proteasome. The proteasome is a large protein complex consisting of a proteolytic core called the 20S particle and ancillary factors that regulate its activity in various ways. The most common form is the 26S proteasome containing one 20S core particle and two 19S regulatory particles that enable the proteasome to degrade ubiquitinated proteins by an ATP-dependent mechanism. Another form is the immunoproteasome containing two 11S regulatory particles, PA28 alpha and PA28 beta, which are induced by interferon gamma under the conditions of intensified immune response. Other regulatory particles include PA28 gamma and PA200. Although PA28 gamma also belongs to a family of activators of the 20S proteasome, it is localized within the nucleus and forms a homoheptamer. PA28 gamma has been implicated in the regulation of cell cycle progression and apoptosis. PA200 has been identified as a large nuclear protein that stimulates proteasomal hydrolysis of peptides.
